Cell cycle organisation > mitosis and meiosis > sister chromatid separation > spindle assembly checkpoint machinery > checkpoint protein (MAD2)
Solanum lycopersicum, MapMan bin assignment (PLAZA 5.0)

Identifier: 13.3.4.5.4
Parent bin: Cell cycle organisation > mitosis and meiosis > sister chromatid separation > spindle assembly checkpoint machinery

Genes assigned to this bin (1):
- LOC101257469 (mitotic spindle checkpoint protein MAD2)
